RNA processing > RNA splicing > U2-type-intron-specific major spliceosome > U4/U6 small nuclear ribonucleoprotein particle (snRNP) > PRPF3 snRNP component
Arabidopsis thaliana, MapMan bin assignment (Mercator4 X4, Ensembl Plants 39)

Identifier: 16.4.1.3.1
Parent bin: RNA processing > RNA splicing > U2-type-intron-specific major spliceosome > U4/U6 small nuclear ribonucleoprotein particle (snRNP)

Genes assigned to this bin (2):
- AT1G28060 (Pre-mRNA-splicing factor 3)
- AT3G55930 (pre-mRNA-splicing factor)
